# Lysine biosynthesis - Thiolapillus brandeum
KEGG pathway tbn00300
Organism: Thiolapillus brandeum (Prokaryotes > Bacteria > other Gammaproteobacteria > Thiolapillus)
The steps and any description are KEGG's general ones. This genome's genes are matched to them by orthology.
Class: Metabolism > Amino acid metabolism

[Lysine biosynthesis, succinyl-DAP pathway, aspartate => lysine (module M00016, complete in this genome)]
(1) L-Aspartate => 4-Phospho-L-aspartate. ATP + L-Aspartate <=> ADP + 4-Phospho-L-aspartate (R00480, EC 2.7.2.4). Catalysed by aspartate kinase: TBH_C1935.
(2) 4-Phospho-L-aspartate => L-Aspartate 4-semialdehyde. L-Aspartate 4-semialdehyde + Orthophosphate + NADP+ <=> 4-Phospho-L-aspartate + NADPH + H+ (R02291, EC 1.2.1.11). Catalysed by aspartate-semialdehyde dehydrogenase: TBH_C1286.
(3) L-Aspartate 4-semialdehyde => (2S,4S)-4-Hydroxy-2,3,4,5-tetrahydrodipicolinate. L-Aspartate 4-semialdehyde + Pyruvate <=> (2S,4S)-4-Hydroxy-2,3,4,5-tetrahydrodipicolinate + H2O (R10147, EC 4.3.3.7). Catalysed by 4-hydroxy-tetrahydrodipicolinate synthase: TBH_C2108.
(4) (2S,4S)-4-Hydroxy-2,3,4,5-tetrahydrodipicolinate => 2,3,4,5-Tetrahydrodipicolinate. 2,3,4,5-Tetrahydrodipicolinate + NAD+ + H2O <=> (2S,4S)-4-Hydroxy-2,3,4,5-tetrahydrodipicolinate + NADH + H+ (R04198, EC 1.17.1.8). Catalysed by 4-hydroxy-tetrahydrodipicolinate reductase: TBH_C1511. Alternatively: 2,3,4,5-Tetrahydrodipicolinate + NADP+ + H2O <=> (2S,4S)-4-Hydroxy-2,3,4,5-tetrahydrodipicolinate + NADPH + H+ (R04199, EC 1.17.1.8). Catalysed by 4-hydroxy-tetrahydrodipicolinate reductase: TBH_C1511.
(5) 2,3,4,5-Tetrahydrodipicolinate => N-Succinyl-2-L-amino-6-oxoheptanedioate. Succinyl-CoA + 2,3,4,5-Tetrahydrodipicolinate + H2O <=> CoA + N-Succinyl-2-L-amino-6-oxoheptanedioate (R04365, EC 2.3.1.117). Catalysed by 2,3,4,5-tetrahydropyridine-2,6-dicarboxylate N-succinyltransferase: TBH_C1630.
(6) N-Succinyl-2-L-amino-6-oxoheptanedioate <=> N-Succinyl-LL-2,6-diaminoheptanedioate. N-Succinyl-LL-2,6-diaminoheptanedioate + 2-Oxoglutarate <=> N-Succinyl-2-L-amino-6-oxoheptanedioate + L-Glutamate (R04475, EC 2.6.1.17). Catalysed by acetylornithine/N-succinyldiaminopimelate aminotransferase: argD (TBH_C0674); N-succinyldiaminopimelate aminotransferase: TBH_C1629.
(7) N-Succinyl-LL-2,6-diaminoheptanedioate => LL-2,6-Diaminoheptanedioate. N-Succinyl-LL-2,6-diaminoheptanedioate + H2O <=> Succinate + LL-2,6-Diaminoheptanedioate (R02734, EC 3.5.1.18). Catalysed by succinyl-diaminopimelate desuccinylase: TBH_C1633.
(8) LL-2,6-Diaminoheptanedioate <=> meso-2,6-Diaminoheptanedioate (R02735, EC 5.1.1.7). Catalysed by diaminopimelate epimerase: TBH_C0360.
(9) meso-2,6-Diaminoheptanedioate => L-Lysine. meso-2,6-Diaminoheptanedioate <=> L-Lysine + CO2 (R00451, EC 4.1.1.20). Catalysed by diaminopimelate decarboxylase: TBH_C0362.

[Further reactions]
  meso-2,6-Diaminoheptanedioate => UDP-N-acetylmuramoyl-L-alanyl-gamma-D-glutamyl-meso-2,6-diaminopimelate. ATP + UDP-N-acetylmuramoyl-L-alanyl-D-glutamate + meso-2,6-Diaminoheptanedioate <=> ADP + Orthophosphate + UDP-N-acetylmuramoyl-L-alanyl-gamma-D-glutamyl-meso-2,6-diaminopimelate (R02788, EC 6.3.2.13). Catalysed by UDP-N-acetylmuramoyl-L-alanyl-D-glutamate--2,6-diaminopimelate ligase: murE (TBH_C0553).
  UDP-N-acetylmuramoyl-L-alanyl-gamma-D-glutamyl-meso-2,6-diaminopimelate => UDP-N-acetylmuramoyl-L-alanyl-D-glutamyl-6-carboxy-L-lysyl-D-alanyl-D-alanine. ATP + UDP-N-acetylmuramoyl-L-alanyl-gamma-D-glutamyl-meso-2,6-diaminopimelate + D-Alanyl-D-alanine <=> ADP + Orthophosphate + UDP-N-acetylmuramoyl-L-alanyl-D-glutamyl-6-carboxy-L-lysyl-D-alanyl-D-alanine (R04617, EC 6.3.2.10). Catalysed by UDP-N-acetylmuramoyl-tripeptide--D-alanyl-D-alanine ligase: TBH_C0554.
  L-Homoserine <=> L-Aspartate 4-semialdehyde. L-Homoserine + NAD+ <=> L-Aspartate 4-semialdehyde + NADH + H+ (R01773, EC 1.1.1.3). Catalysed by homoserine dehydrogenase: TBH_C1791.
  L-Homoserine <=> L-Aspartate 4-semialdehyde. L-Homoserine + NADP+ <=> L-Aspartate 4-semialdehyde + NADPH + H+ (R01775, EC 1.1.1.3). Catalysed by homoserine dehydrogenase: TBH_C1791.

[Modules complete in this genome]
  Lysine biosynthesis, succinyl-DAP pathway, aspartate => lysine (M00016)
